Cytoskeleton organisation > plastid movement > accessory motility factor (KAC)
Zea mays, MapMan bin assignment (MapMan store resource 537)

Identifier: 20.5.2
Parent bin: Cytoskeleton organisation > plastid movement

Genes assigned to this bin (1):
- LOC100384406 (uncharacterized LOC100384406)
